Tetrahydrobiopterin biosynthesis in Glomus cerebriforme

Class: Cofactor biosynthesis. Proteins placed by automatic annotation (unreviewed entries).

Other members. Genes: C1645_680282 (A0A397TBX7)
